One subsystem of EMBL GEMs Zhouia amylolytica CGMCC 1 6114, a genome-scale metabolic model of Zhouia amylolytica CGMCC 1 6114: 3 reactions and 1 gene.
The model file names no subsystems; reactions are grouped by the subsystem or pathway that their identifiers have in BiGG, VMH, KEGG or MetaCyc, so a group may be only a fragment of its pathway.

- ATP + CoA + Hexadecanoate (n-C16:0) → AMP + Palmitoyl-CoA (n-C16:0CoA) + Diphosphate in the cytosol. Fatty acid  CoA ligase  hexadecanoate (EC 6.2.1.3), encoded by WP_074976887.1.
- ATP + CoA + Octadecanoate (n-C18:0) → AMP + Diphosphate + Stearoyl-CoA (n-C18:0CoA) in the cytosol. Fatty acid  CoA ligase  octadecanoate (EC 6.2.1.3), no gene assigned.
- ATP + CoA + Octadecenoate (n-C18:1) → AMP + Octadecenoyl-CoA (n-C18:1CoA) + Diphosphate in the cytosol. Fatty acid  CoA ligase  octadecenoate, no gene assigned.

Subsystem: Fatty acid activation